UDP-N-acetyl-alpha-D-glucosamine biosynthesis in Fistulina hepatica ATCC 64428

Class: Nucleotide-sugar biosynthesis. Proteins placed by automatic annotation (unreviewed entries).

Sub-pathway: N-acetyl-alpha-D-glucosamine 1-phosphate from alpha-D-glucosamine 6-phosphate (route I)
Step 1 of 2: glucosamine-phosphate N-acetyltransferase (EC 2.3.1.4). Genes: FISHEDRAFT_35896 (A0A0D7ALD9)
  D-glucosamine 6-phosphate + acetyl-CoA = N-acetyl-D-glucosamine 6-phosphate + CoA + H(+) [RHEA:10292]
Step 2 of 2: phosphoacetylglucosamine mutase (EC 5.4.2.3). Genes: FISHEDRAFT_39040 (A0A0D7AH46)
  N-acetyl-alpha-D-glucosamine 1-phosphate = N-acetyl-D-glucosamine 6-phosphate [RHEA:23804]

Sub-pathway: alpha-D-glucosamine 6-phosphate from D-fructose 6-phosphate
Step 1 of 1: glutamine--fructose-6-phosphate transaminase (isomerizing) (EC 2.6.1.16). Genes: FISHEDRAFT_74213 (A0A0D7ADB3)
  D-fructose 6-phosphate + L-glutamine = D-glucosamine 6-phosphate + L-glutamate [RHEA:13237]
